Type II diabetes mellitus - Prionailurus viverrinus (fishing cat)
KEGG pathway pviv04930
Organism: Prionailurus viverrinus (fishing cat) (Eukaryotes > Animals > Mammals > Carnivora)
Genes are placed on KEGG's reference pathway by orthology. The organism may not use every step.
Class: Human Diseases > Endocrine and metabolic disease

Insulin resistance is strongly associated with type II diabetes. "Diabetogenic" factors including FFA, TNFalpha and cellular stress induce insulin resistance through inhibition of IRS1 functions. Serine/threonine phosphorylation, interaction with SOCS, regulation of the expression, modification of the cellular localization, and degradation represent the molecular mechanisms stimulated by them. Various kinases (ERK, JNK, IKKbeta, PKCzeta, PKCtheta and mTOR) are involved in this process. The development of type II diabetes requires impaired beta-cell function. Chronic hyperglycemia has been shown to induce multiple defects in beta-cells. Hyperglycemia has been proposed to lead to large amounts of reactive oxygen species (ROS) in beta-cells, with subsequent damage to cellular components including PDX-1. Loss of PDX-1, a critical regulator of insulin promoter activity, has also been proposed as an important mechanism leading to beta-cell dysfunction. Although there is little doubt as to the importance of genetic factors in type II diabetes, genetic analysis is difficult due to complex interaction among multiple susceptibility genes and between genetic and environmental factors. Genetic studies have therefore given very diverse results. Kir6.2 and IRS are two of the candidate genes. It is known that Kir6.2 and IRS play central roles in insulin secretion and insulin signal transmission, respectively.

Interactions and regulation (reference wiring, genes placed by orthology):
- Key: -> activation, -| inhibition, => induced expression, =| repressed expression, --- binding, -+- dissociation, ..> indirect effect, -/- lost interaction, ... state change.
- ADIPOQ ..> SLC2A4
- INS -> INSR
- INSR -> IRS1; IRS1 group (IRS1, IRS2, IRS4, 125154378 [IRS3])
- INSR ..> MAPK1/MAPK3
- IRS1 group -> PIK3CD group (PIK3CD, PIK3CB, PIK3CA, PIK3R2, PIK3R1, PIK3R3)
- PIK3CD group ..> SLC2A4; MTOR; PRKCZ
- PRKCZ -| IRS1 group (phosphorylation)
- MTOR -| IRS1 group (phosphorylation)
- IRS1 -> PIK3CD group
- MAPK1/MAPK3 ..> IRS1 group
- TNF ..> IKBKB; MAPK8/MAPK10/MAPK9; MTOR
- MAPK8/MAPK10/MAPK9 -| IRS1 group (phosphorylation)
- MAPK8/MAPK10/MAPK9 is linked to Fatty acid (relation type not given)
- IKBKB -| IRS1 group (phosphorylation)
- IKBKB is linked to Fatty acid (relation type not given)
- SOCS1 group (SOCS1, SOCS2, SOCS3, SOCS4) -| IRS1 group; INSR
- PRKCE/PRKCD -| IRS1 group (phosphorylation)
- PRKCE/PRKCD is linked to D-Glucose (relation type not given)
- PDX1 => INS
- ABCC8 is linked to ATP (relation type not given)
- ABCC8 ..> CACNA1A group (CACNA1A, CACNA1B, CACNA1C, CACNA1D, CACNA1E, CACNA1G)
- CACNA1A group is linked to INS via Calcium cation
- KCNJ11 is linked to ATP and Potassium cation (relation type not given)
- KCNJ11 ..> CACNA1A group
- MAFA => INS
- SLC2A2 is linked to D-Glucose (relation type not given)
- HK1 group (HK1, HKDC1, HK3, HK2, GCK) is linked to D-Glucose (relation type not given)
- HK1 group ..> PKM/PKLR
- PKM/PKLR is linked to Pyruvate (relation type not given)

Genes:
- HK1 (125147781): hexokinase-1 isoform X1 [K00844; EC 2.7.1.1]
- HKDC1 (125147923): hexokinase HKDC1 [K00844; EC 2.7.1.1]
- HK3 (125148831): hexokinase-3 [K00844; EC 2.7.1.1]
- HK2 (125162625): hexokinase-2 isoform X1 [K00844; EC 2.7.1.1]
- PKM (125167271): pyruvate kinase PKM isoform X1 [K00873; EC 2.7.1.40]
- PIK3CD (125172980): phosphatidylinositol 4,5-bisphosphate 3-kinase catalytic subunit delta isoform isoform X1 [K00922; EC 2.7.1.153]
- PIK3CB (125174838): phosphatidylinositol 4,5-bisphosphate 3-kinase catalytic subunit beta isoform [K00922; EC 2.7.1.153]
- PIK3CA (125175184): phosphatidylinositol 4,5-bisphosphate 3-kinase catalytic subunit alpha isoform [K00922; EC 2.7.1.153]
- PIK3R2 (125150373): phosphatidylinositol 3-kinase regulatory subunit beta [K02649]
- PIK3R1 (125161995): phosphatidylinositol 3-kinase regulatory subunit alpha isoform X1 [K02649]
- PIK3R3 (125172124): phosphatidylinositol 3-kinase regulatory subunit gamma isoform X1 [K02649]
- TNF (125165327): tumor necrosis factor [K03156]
- CACNA1A (125160139): voltage-dependent calcium channel P/Q type alpha-1A [K04344]
- MAPK1 (125149069): mitogen-activated protein kinase 1 [K04371; EC 2.7.11.24]
- MAPK3 (125154521): mitogen-activated protein kinase 3 isoform X1 [K04371; EC 2.7.11.24]
- MAPK8 (125148372): mitogen-activated protein kinase 8 isoform X1 [K04440; EC 2.7.11.24]
- MAPK10 (125164491): mitogen-activated protein kinase 10 isoform X1 [K04440; EC 2.7.11.24]
- MAPK9 (125167460): mitogen-activated protein kinase 9 isoform X1 [K04440; EC 2.7.11.24]
- INS (125146894): insulin [K04526]
- INSR (125149652): insulin receptor isoform X1 [K04527; EC 2.7.10.1]
- SOCS1 (125154622): suppressor of cytokine signaling 1 [K04694]
- SOCS2 (125171150): suppressor of cytokine signaling 2 [K04695]
- SOCS3 (125152024): suppressor of cytokine signaling 3 [K04696]
- SOCS4 (125167747): suppressor of cytokine signaling 4 [K04697]
- CACNA1B (125150674): voltage-dependent calcium channel N type alpha-1B [K04849]
- CACNA1C (125170417): voltage-dependent L-type calcium channel subunit alpha-1C isoform X1 [K04850]
- CACNA1D (125160941): voltage-dependent L-type calcium channel subunit alpha-1D isoform X1 [K04851]
- CACNA1E (125155299): voltage-dependent calcium channel R type alpha-1E [K04852]
- CACNA1G (125151936): voltage-dependent calcium channel T type alpha-1G [K04854]
- KCNJ11 (125176684): potassium inwardly-rectifying channel subfamily J member 11 [K05004]
- ABCC8 (125176625): ATP-binding cassette sub-family C member 8 isoform X1 [K05032]
- PRKCD (125160334): protein kinase C delta type [K06068; EC 2.7.11.13]
- IRS2 (125171008): insulin receptor substrate 2 [K07187]
- SLC2A4 (125152069): solute carrier family 2, facilitated glucose transporter member 4 [K07191]
- MTOR (125172574): serine/threonine-protein kinase mTOR isoform X1 [K07203; EC 2.7.11.1]
- IKBKB (125163712): inhibitor of nuclear factor kappa-B kinase subunit beta isoform X1 [K07209; EC 2.7.11.10]
- ADIPOQ (125175363): adiponectin [K07296]
- SLC2A2 (125175219): solute carrier family 2, facilitated glucose transporter member 2 isoform X1 [K07593]
- PDX1 (125173350): pancreas\/duodenum homeobox protein 1 [K07594]
- MAFA (125156572): transcription factor MafA [K07595]
- PKLR (125155372): pyruvate kinase PKLR isoform X1 [K12406; EC 2.7.1.40]
- GCK (125153345): hexokinase-4 [K12407; EC 2.7.1.2]
- IRS1 (125172805): insulin receptor substrate 1 [K16172]
- 125154378: insulin receptor substrate 3 [K17445]
- IRS4 (125156854): insulin receptor substrate 4 [K17446]
- PRKCE (125162095): protein kinase C epsilon type isoform X1 [K18050; EC 2.7.11.13]
- PRKCZ (125172978): protein kinase C zeta type [K18952; EC 2.7.11.13]
